FAD biosynthesis in Metamycoplasma auris

Class: Cofactor biosynthesis. Proteins placed by automatic annotation (unreviewed entries).

Sub-pathway: FAD from FMN
Step 1 of 1: FAD synthase (EC 2.7.7.2). Genes: BCF89_11014 (A0A2W7G0M4)
  FMN + ATP + H(+) = FAD + diphosphate [RHEA:17237]
